MapMan bin: RNA processing > pre-mRNA splicing > spliceosome-associated non-snRNP MOS4-associated complex (MAC) > associated components > component MAC5
Species: Asparagus officinalis
Database: MapMan bin assignment (PLAZA 5.0)
Identifier: 16.2.5.2.1
Parent bin: RNA processing > pre-mRNA splicing > spliceosome-associated non-snRNP MOS4-associated complex (MAC) > associated components

Genes assigned to this bin (1):
- evm.TU.AsparagusV1_01.644.V1.1
